One subsystem of 2690837.3 (emmamglass/ProbioticsAndWomensHealth), a genome-scale metabolic model of Eggerthella guodeyinii: 33 reactions and 21 genes.
The model file names no subsystems; reactions are grouped by the subsystem or pathway that their identifiers have in BiGG, VMH, KEGG or MetaCyc, so a group may be only a fragment of its pathway.
Identifiers like ele:Elen_2541 are KEGG genes, often of other species, which seem to stand in for this genome's matching genes.

1. ACCOACr, EC 6.4.1.2
   ATP + Acetyl-CoA + H2CO3 -> Malonyl-CoA + ADP + Phosphate + H+  (cytosol)
   Genes: ele:Elen_2541 or lfr:LC40_0226 or ele:Elen_0176 or ele:Elen_0175

2. FabD, EC 2.3.1.39, 2.3.1.85, 2.3.1.86
   H+ + Malonyl-CoA + ACP <-> CoA + Malonyl-acyl-carrierprotein-  (cytosol)
   Genes: ele:Elen_1988

3. 3-oxo-hexanoyl-[acyl-carrier protein] synthase, EC 2.3.1.179, 2.3.1.180, 2.3.1.41
   Butyryl-ACP + Malonyl-acyl-carrierprotein- <-> 3-Oxohexanoyl-[acp] + CO2 + ACP  (cytosol)
   Genes: ele:Elen_1986

4. 3-Hydroxyhexanoyl-[Acyl-Carrier Protein] Reductase, EC 1.1.1.100, 2.3.1.85, 2.3.1.86
   NADP + D-3-Hydroxyhexanoyl-[acp] <-> NADPH + 3-Oxohexanoyl-[acp]  (cytosol)
   Genes: hsf:HLASA_1545 or amah:DLM_3067 or miq:B5D77_10445 or ele:Elen_1987

5. 3-oxoacyl-[acyl-carrier-protein] synthase, EC 2.3.1.179, 2.3.1.180, 2.3.1.41
   Myristoyl-ACP + Malonyl-acyl-carrierprotein- <-> 3-oxohexadecanoyl-acp + CO2 + ACP  (cytosol)
   Genes: ele:Elen_1986

6. (3R)-3-Hydroxypalmitoyl-[acyl-carrier-protein]:NADP+ oxidoreductase, EC 1.1.1.100, 2.3.1.85, 2.3.1.86
   NADP + 2 H+ + R-3-hydroxypalmitoyl-acyl-carrierprotein- <-> NADPH + 3-oxohexadecanoyl-acp  (cytosol)
   Genes: hsf:HLASA_1545 or amah:DLM_3067 or miq:B5D77_10445 or ele:Elen_1987

7. 3-oxo-decanoyl-[acyl-carrier protein] synthase, EC 2.3.1.179, 2.3.1.180, 2.3.1.41
   Octanoyl-ACP + Malonyl-acyl-carrierprotein- <-> 3-oxodecanoyl-acp + CO2 + ACP  (cytosol)
   Genes: ele:Elen_1986

8. (3R)-3-Hydroxydecanoyl-[acyl-carrier-protein]:NADP+ oxidoreductase, EC 1.1.1.100, 2.3.1.85, 2.3.1.86
   NADP + (R)-3-Hydroxydecanoyl-[acyl-carrier protein] <-> NADPH + H+ + 3-oxodecanoyl-acp  (cytosol)
   Genes: hsf:HLASA_1545 or amah:DLM_3067 or miq:B5D77_10445 or ele:Elen_1987

9. Beta-Ketoacyl-Acp Synthetase, EC 2.3.1.179, 2.3.1.180, 2.3.1.41
   Dodecanoyl-ACP + Malonyl-acyl-carrierprotein- <-> 3-oxotetradecanoyl-acp + CO2 + ACP  (cytosol)
   Genes: ele:Elen_1986

10. 3-Oxo-Meristoyl-[Acyl-Carrier Protein] Reductase, EC 1.1.1.100, 2.3.1.85, 2.3.1.86
   NADP + HMA <-> NADPH + 3-oxotetradecanoyl-acp  (cytosol)
   Genes: hsf:HLASA_1545 or amah:DLM_3067 or miq:B5D77_10445 or ele:Elen_1987

11. 3-oxo-octanoyl-[acyl-carrier protein] synthase, EC 2.3.1.179, 2.3.1.180, 2.3.1.41
   Hexanoyl-ACP + H+ + Malonyl-acyl-carrierprotein- <-> 3-oxooctanoyl-acp + CO2 + ACP  (cytosol)
   Genes: ele:Elen_1986

12. (3R)-3-Hydroxyoctanoyl-[acyl-carrier-protein]:NADP+ oxidoreductase, EC 1.1.1.100, 2.3.1.85, 2.3.1.86
   NADP + (R)-3-Hydroxyoctanoyl-[acyl-carrier protein] <-> NADPH + H+ + 3-oxooctanoyl-acp  (cytosol)
   Genes: hsf:HLASA_1545 or amah:DLM_3067 or miq:B5D77_10445 or ele:Elen_1987

13. Acetoacetyl-[Acyl-Carrier Protein] Synthase, EC 2.3.1.179, 2.3.1.180, 2.3.1.41
   Acetyl-ACP + Malonyl-acyl-carrierprotein- <-> Acetoacetyl-ACP + CO2 + ACP  (cytosol)
   Genes: ele:Elen_1986

14. (3R)-3-Hydroxybutanoyl-[acyl-carrier protein]:NADP+ oxidoreductase, EC 1.1.1.100, 2.3.1.85, 2.3.1.86
   NADP + (R)-3-Hydroxybutanoyl-[acyl-carrier protein] <-> NADPH + Acetoacetyl-ACP  (cytosol)
   Genes: hsf:HLASA_1545 or amah:DLM_3067 or miq:B5D77_10445 or ele:Elen_1987

15. 3-oxo-dodecanoyl-[acyl-carrier protein] synthase, EC 2.3.1.179, 2.3.1.180, 2.3.1.41
   Decanoyl-ACP + Malonyl-acyl-carrierprotein- <-> 3-oxododecanoyl-acp + CO2 + ACP  (cytosol)
   Genes: ele:Elen_1986

16. 3-Oxo-Dodecanoyl-[Acyl-Carrier Protein] Reductase, EC 1.1.1.100, 2.3.1.85, 2.3.1.86
   NADP + D-3-Hydroxydodecanoyl-[acp] <-> NADPH + 3-oxododecanoyl-acp  (cytosol)
   Genes: hsf:HLASA_1545 or amah:DLM_3067 or miq:B5D77_10445 or ele:Elen_1987

17. 3-Oxoacyl-[Acyl-Carrier-Protein] Synthase Homolog, EC 2.3.1.-, 2.3.1.179, 2.3.1.41
   hexadecanoyl-acp + H+ + Malonyl-acyl-carrierprotein- <-> 3-Oxostearoyl-[acp] + CO2 + ACP  (cytosol)
   Genes: ele:Elen_1986

18. acetyl-CoA:[acyl-carrier-protein] S-acetyltransferase, EC 2.3.1.179, 2.3.1.180, 2.3.1.38
   Acetyl-CoA + ACP <-> CoA + Acetyl-ACP  (cytosol)

19. Fatty-Acid Synthase, EC 2.3.1.85, 2.3.1.86, 4.2.1.58
   (R)-3-Hydroxyoctanoyl-[acyl-carrier protein] <-> (2E)-Octenoyl-[acp] + H2O  (cytosol)
   Genes: ele:Elen_1985

20. Trans Oct-2-Enoyl-[Acp] Reductase, EC 1.3.1.9, 2.3.1.86
   NAD + Octanoyl-ACP <-> NADH + H+ + (2E)-Octenoyl-[acp]  (cytosol)
   Genes: ele:Elen_1989

21. Fatty-Acid Synthase, EC 2.3.1.85, 2.3.1.86, 4.2.1.58
   D-3-Hydroxyhexanoyl-[acp] <-> (2E)-Hexenoyl-[acp] + H2O  (cytosol)
   Genes: ele:Elen_1985

22. Trans Hex-2-Enoyl-[Acp]-Reductase, EC 1.3.1.9, 2.3.1.86
   NAD + Hexanoyl-ACP <-> NADH + H+ + (2E)-Hexenoyl-[acp]  (cytosol)
   Genes: ele:Elen_1989

23. Fatty-Acid Synthase, EC 2.3.1.85, 2.3.1.86, 4.2.1.58
   (R)-3-Hydroxydecanoyl-[acyl-carrier protein] <-> (2E)-Decenoyl-[acp] + H2O + H+  (cytosol)
   Genes: ele:Elen_1985

24. 2enoyl-acp reductase (c10:0), EC 1.3.1.9, 2.3.1.86
   NAD + Decanoyl-ACP <-> NADH + 2 H+ + (2E)-Decenoyl-[acp]  (cytosol)
   Genes: ele:Elen_1989

25. Crotonoyl-[Acyl-Carrier-Protein] Hydratase, EC 4.2.1.58
   (R)-3-Hydroxybutanoyl-[acyl-carrier protein] <-> But-2-enoyl-[acyl-carrier protein] + H2O  (cytosol)
   Genes: ele:Elen_1985

26. 2enoyl-acp reductase (c4:0), EC 1.3.1.9, 2.3.1.86
   NAD + Butyryl-ACP <-> NADH + 2 H+ + But-2-enoyl-[acyl-carrier protein]  (cytosol)
   Genes: ele:Elen_1989

27. Fatty-Acid Synthase, EC 2.3.1.85, 2.3.1.86, 4.2.1.58
   D-3-Hydroxydodecanoyl-[acp] <-> (2E)-Dodecenoyl-[acp] + H2O  (cytosol)
   Genes: ele:Elen_1985

28. Trans Dodec-2-Enoyl-[Acp] Reductase, EC 1.3.1.9, 2.3.1.86
   NAD + Dodecanoyl-ACP <-> NADH + 2 H+ + (2E)-Dodecenoyl-[acp]  (cytosol)
   Genes: ele:Elen_1989

29. Fatty-Acid Synthase, EC 2.3.1.85, 2.3.1.86, 4.2.1.59
   HMA <-> (2E)-Tetradecenoyl-[acp] + H2O  (cytosol)
   Genes: ele:Elen_1985

30. C-acyltransferase(decarboxylating, oxoacyl- and enoyl-reducing), EC 1.3.1.9, 2.3.1.86
   NAD + Myristoyl-ACP <-> NADH + 2 H+ + (2E)-Tetradecenoyl-[acp]  (cytosol)
   Genes: ele:Elen_1989

31. Fatty-Acid Synthase, EC 2.3.1.85, 2.3.1.86, 4.2.1.61
   R-3-hydroxypalmitoyl-acyl-carrierprotein- + 2 H+ <-> (2E)-Hexadecenoyl-[acp] + H2O  (cytosol)
   Genes: ele:Elen_1985

32. 2enoyl-acp reductase (c16:0), EC 1.3.1.9, 2.3.1.86
   NAD + hexadecanoyl-acp <-> NADH + H+ + (2E)-Hexadecenoyl-[acp]  (cytosol)
   Genes: ele:Elen_1989

33. Acyl-Coenzyme A Ligase, EC 6.2.1.3
   ATP + CoA + Palmitate -> PPi + AMP + H+ + Palmitoyl-CoA  (cytosol)
   Genes: vag:N646_1045 or bgm:CAL15_20670 or cdy:F3K33_18190 or dmt:DESME_10060 or rrs:RoseRS_2094 or bha:BH2006 or bli:BL01325 or ele:Elen_2879 or eyy:EGYY_03190

Subsystem: Fatty acid biosynthesis